Lipoprotein biosynthesis (diacylglyceryl transfer) in Micrococcus endophyticus

Class: Protein modification. Proteins placed by automatic annotation (unreviewed entries).

Member: phosphatidylglycerol--prolipoprotein diacylglyceryl transferase (EC 2.5.1.145). Genes: lgt (HDA33_000784, A0A7W9MZR6)
  L-cysteinyl-[prolipoprotein] + a 1,2-diacyl-sn-glycero-3-phospho-(1'-sn-glycerol) = an S-1,2-diacyl-sn-glyceryl-L-cysteinyl-[prolipoprotein] + sn-glycerol 1-phosphate + H(+) [RHEA:56712]
